Organism: Olea europaea
Source: MapMan bin assignment (PLAZA 5.0)

Genes assigned to this bin (5):
Oeu015707.1, Oeu003685.1, Oeu003687.2, Oeu030356.2, Oeu018053.1

MapMan bin: Protein biosynthesis > ribosome biogenesis > large ribosomal subunit (LSU) > LSU proteome > component RPL5
Identifier: 17.1.2.1.3
Parent bin: Protein biosynthesis > ribosome biogenesis > large ribosomal subunit (LSU) > LSU proteome
